Organism: Escherichia coli APEC O1. Proteins placed by automatic annotation (unreviewed entries).

Sub-pathway: isocitrate from oxaloacetate
Step 1 of 2: citrate synthase (unknown stereospecificity) (EC 2.3.3.16); citrate (Si)-synthase (EC 2.3.3.1). Genes: gltA (APECO1_1358, A0A0H2YX65)
  oxaloacetate + acetyl-CoA + H2O = citrate + CoA + H(+) [RHEA:16845]
Step 1 of 2: citrate synthase (unknown stereospecificity) (EC 2.3.3.16); citrate (Si)-synthase (EC 2.3.3.1); 2-methylcitrate synthase (EC 2.3.3.5). Genes: prpC (APECO1_1656, A0A0H2YW55)
  oxaloacetate + acetyl-CoA + H2O = citrate + CoA + H(+) [RHEA:16845]
  propanoyl-CoA + oxaloacetate + H2O = (2S,3S)-2-methylcitrate + CoA + H(+) [RHEA:23780]
Step 2 of 2: aconitate hydratase (EC 4.2.1.3). Genes: acnA (APECO1_436, A0A0H2YY98)
  citrate = D-threo-isocitrate [RHEA:10336]
Step 2 of 2: aconitate hydratase (EC 4.2.1.3); 2-methylisocitrate dehydratase (EC 4.2.1.99). Genes: acnB (APECO1_1867, A0A0H2YVP0)
  citrate = D-threo-isocitrate [RHEA:10336]
  (2S,3R)-3-hydroxybutane-1,2,3-tricarboxylate = 2-methyl-cis-aconitate + H2O [RHEA:17941]

Sub-pathway: succinate from succinyl-CoA (ligase route)
Step 1 of 1: succinate--CoA ligase (ADP-forming) (EC 6.2.1.5); succinate--CoA ligase (GDP-forming) (EC 6.2.1.4). Genes: sucD (APECO1_1350, A0A0H2YWW6), sucC (APECO1_1351, A0A0H2YXQ5), sucD (APECO1_2406, A0A0H2Z578), sucC (APECO1_2407, A0A0H2Z5W1)
  succinate + ATP + CoA = succinyl-CoA + ADP + phosphate [RHEA:17661]
  GTP + succinate + CoA = succinyl-CoA + GDP + phosphate [RHEA:22120]

Sub-pathway: fumarate from succinate (eukaryal route)
Step 1 of 1: succinate dehydrogenase (EC 1.3.5.1). Genes: sdhA (APECO1_1355, A0A0H2YWW0)
  a quinone + succinate = fumarate + a quinol [RHEA:40523]

Sub-pathway: (S)-malate from fumarate
Step 1 of 1: fumarate hydratase (EC 4.2.1.2). Genes: fumC (APECO1_694, A0A0H2YYZ3)
  (S)-malate = fumarate + H2O [RHEA:12460]

Not placed at a step:
Other members. Genes: sdhD (APECO1_1356, A0A0H2YXQ0)

Pathway: tricarboxylic acid cycle (carbohydrate metabolism) in Escherichia coli APEC O1.
